Organism: Physcomitrium patens
Source: MapMan bin assignment (MapMan store resource 542)

Genes assigned to this bin (10):
pp3c11_25100v3.1, pp3c11_25102v3.1, pp3c11_9750v3.1, pp3c13_11520v3.1, pp3c1_8110v3.1, pp3c1_8111v3.1, pp3c4_31530v3.1, pp3c5_19320v3.1, pp3c6_12040v3.1, pp3c7_19140v3.1

MapMan bin: Lipid metabolism > glycerolipid metabolism > phosphatidylethanolamine biosynthesis > lyso-phosphatidylethanolamine acyltransferase (LPEAT)
Identifier: 5.2.4.4
Parent bin: Lipid metabolism > glycerolipid metabolism > phosphatidylethanolamine biosynthesis
